Organism: Pseudomonas segetis. Proteins placed by automatic annotation (unreviewed entries).

Sub-pathway: xanthine from guanine
Step 1 of 1: guanine deaminase (EC 3.5.4.3). Genes: SAMN05216255_4195 (A0A239J591)
  guanine + H2O + H(+) = xanthine + NH4(+) [RHEA:14665]

Pathway: guanine degradation (purine metabolism) in Pseudomonas segetis.
